# Predicted complex APOBEC3F-CASC3-CHRM4-CSDE1 and others
Organism: Homo sapiens
Complex Portal accession: CPX-12350

Components:
1. CASC3 (Protein CASC3, UniProt O15234)
2. CSDE1 (Cold shock domain-containing protein E1, UniProt O75534)
3. CHRM4 (Muscarinic acetylcholine receptor M4, UniProt P08173)
4. PABPC4L (Polyadenylate-binding protein 4-like, UniProt P0CB38)
5. GSPT1 (Eukaryotic peptide chain release factor GTP-binding subunit ERF3A, UniProt P15170)
6. RBMS1 (RNA-binding motif, single-stranded-interacting protein 1, UniProt P29558)
7. IREB2 (Iron-responsive element-binding protein 2, UniProt P48200)
8. ETF1 (Eukaryotic peptide chain release factor subunit 1, UniProt P62495)
9. NCBP1 (Nuclear cap-binding protein subunit 1, UniProt Q09161)
10. MKRN3 (E3 ubiquitin-protein ligase makorin-3, UniProt Q13064)
11. PABPC1L (Polyadenylate-binding protein 1-like, UniProt Q4VXU2)
12. APOBEC3F (DNA dC->dU-editing enzyme APOBEC-3F, UniProt Q8IUX4)
13. GSPT2 (Eukaryotic peptide chain release factor GTP-binding subunit ERF3B, UniProt Q8IYD1)
14. PUM2 (Pumilio homolog 2, UniProt Q8TB72)
15. LARP4B (La-related protein 4B, UniProt Q92615)
16. PABPC5 (Polyadenylate-binding protein 5, UniProt Q96DU9)
17. PAIP2 (Polyadenylate-binding protein-interacting protein 2, UniProt Q9BPZ3)
18. MKRN2 (E3 ubiquitin-protein ligase makorin-2, UniProt Q9H000)
19. PAIP1 (Polyadenylate-binding protein-interacting protein 1, UniProt Q9H074)
20. ZCCHC3 (Zinc finger CCHC domain-containing protein 3, UniProt Q9NUD5)
21. MKRN1 (E3 ubiquitin-protein ligase makorin-1, UniProt Q9UHC7)
22. PAIP2B (Polyadenylate-binding protein-interacting protein 2B, UniProt Q9ULR5)

hu.MAP: huMAP3_10114.1
Evidence: machine learning method evidence used in automatic assertion (ECO:0008004)